Asparagine biosynthesis in Stomatobaculum F0698

Genome GCF_030644385.1 (Clostridia); 1 of 2 orthologous groups present.

- AsnA, Asparagine synthetase A (COG2502; EC 6.3.1.1): QU660_RS02410 (WP_304946755.1, 335 aa)
  L-aspartate + NH4(+) + ATP = L-asparagine + AMP + diphosphate + H(+)
Not found in this genome: AsnB (COG0367)
